Organism: Amycolatopsis sulphurea. Proteins placed by automatic annotation (unreviewed entries).

Member: diacylglycerol O-acyltransferase (EC 2.3.1.20). Genes: ATK36_1412 (A0A2A9F5J8), ATK36_1271 (A0A2A9F6A3), ATK36_4754 (A0A2A9FE03), ATK36_4683 (A0A2A9FGG5)
  an acyl-CoA + a 1,2-diacyl-sn-glycerol = a triacyl-sn-glycerol + CoA [RHEA:10868]

Pathway: triacylglycerol biosynthesis (glycerolipid metabolism) in Amycolatopsis sulphurea.
